A KEGG organism pathway
Organism: Streptomyces endophytica (Prokaryotes > Bacteria > Actinomycetota > Streptomyces)
The steps and any description are KEGG's general ones. This genome's genes are matched to them by orthology.

## Reactions
L-Tyrosine => L-Tyrosyl-tRNA(Tyr). ATP + L-Tyrosine + tRNA(Tyr) <=> AMP + Diphosphate + L-Tyrosyl-tRNA(Tyr) (R02918, EC 6.1.1.1). Catalysed by tyrosyl-tRNA synthetase: tyrS (OJ254_18935).
L-Alanine => L-Alanyl-tRNA. ATP + L-Alanine + tRNA(Ala) <=> AMP + Diphosphate + L-Alanyl-tRNA (R03038, EC 6.1.1.7). Catalysed by alanyl-tRNA synthetase: alaS (OJ254_20990).
L-Arginine => L-Arginyl-tRNA(Arg). ATP + L-Arginine + tRNA(Arg) <=> AMP + Diphosphate + L-Arginyl-tRNA(Arg) (R03646, EC 6.1.1.19). Catalysed by arginyl-tRNA synthetase: OJ254_02880, argS (OJ254_10560).
L-Asparaginyl-tRNA(Asn) => L-Aspartyl-tRNA(Asn). L-Asparaginyl-tRNA(Asn) + L-Glutamate + Orthophosphate + ADP <=> L-Aspartyl-tRNA(Asn) + L-Glutamine + ATP + H2O (R04212, EC 6.3.5.6). Catalysed by aspartyl-tRNA(Asn)/glutamyl-tRNA(Gln) amidotransferase subunit A: gatA (OJ254_01865), OJ254_14165; aspartyl-tRNA(Asn)/glutamyl-tRNA(Gln) amidotransferase subunit B: gatB (OJ254_01855); aspartyl-tRNA(Asn)/glutamyl-tRNA(Gln) amidotransferase subunit C: gatC (OJ254_01870).
L-Cysteine => L-Cysteinyl-tRNA(Cys). ATP + L-Cysteine + tRNA(Cys) <=> AMP + Diphosphate + L-Cysteinyl-tRNA(Cys) (R03650, EC 6.1.1.16). Catalysed by cysteinyl-tRNA synthetase: cysS (OJ254_06100).
Glutaminyl-tRNA => L-Glutamyl-tRNA(Gln). Glutaminyl-tRNA + L-Glutamate + Orthophosphate + ADP <=> L-Glutamyl-tRNA(Gln) + L-Glutamine + ATP + H2O (R03905, EC 6.3.5.7). Catalysed by aspartyl-tRNA(Asn)/glutamyl-tRNA(Gln) amidotransferase subunit A: gatA, OJ254_14165; aspartyl-tRNA(Asn)/glutamyl-tRNA(Gln) amidotransferase subunit B: gatB; aspartyl-tRNA(Asn)/glutamyl-tRNA(Gln) amidotransferase subunit C: gatC.
Glycine => Glycyl-tRNA(Gly). ATP + Glycine + tRNA(Gly) <=> AMP + Diphosphate + Glycyl-tRNA(Gly) (R03654, EC 6.1.1.14). Catalysed by glycyl-tRNA synthetase: OJ254_15525.
L-Isoleucine => L-Isoleucyl-tRNA(Ile). ATP + L-Isoleucine + tRNA(Ile) <=> AMP + Diphosphate + L-Isoleucyl-tRNA(Ile) (R03656, EC 6.1.1.5). Catalysed by isoleucyl-tRNA synthetase: ileS (OJ254_17725).
L-Leucine => L-Leucyl-tRNA. ATP + L-Leucine + tRNA(Leu) <=> AMP + Diphosphate + L-Leucyl-tRNA (R03657, EC 6.1.1.4). Catalysed by leucyl-tRNA synthetase: OJ254_15220.
L-Lysine => L-Lysyl-tRNA. ATP + L-Lysine + tRNA(Lys) <=> AMP + Diphosphate + L-Lysyl-tRNA (R03658, EC 6.1.1.6). Catalysed by lysyl-tRNA synthetase, class I: lysS (OJ254_10565); lysyl-tRNA synthetase, class II: OJ254_07055, OJ254_17230, lysX (OJ254_26750).
L-Methionyl-tRNA + 10-Formyltetrahydrofolate <=> Tetrahydrofolate + N-Formylmethionyl-tRNA (R03940, EC 2.1.2.9). Catalysed by methionyl-tRNA formyltransferase: fmt (OJ254_21130).
L-Phenylalanine => L-Phenylalanyl-tRNA(Phe). ATP + L-Phenylalanine + tRNA(Phe) <=> AMP + Diphosphate + L-Phenylalanyl-tRNA(Phe) (R03660, EC 6.1.1.20). Catalysed by phenylalanyl-tRNA synthetase alpha chain: pheS (OJ254_20480); phenylalanyl-tRNA synthetase beta chain: pheT (OJ254_20485).
L-Serine => L-Seryl-tRNA(Ser). ATP + L-Serine + tRNA(Ser) <=> AMP + Diphosphate + L-Seryl-tRNA(Ser) (R03662, EC 6.1.1.11). Catalysed by seryl-tRNA synthetase: serS (OJ254_08435).
L-Threonine => L-Threonyl-tRNA(Thr). ATP + L-Threonine + tRNA(Thr) <=> AMP + Diphosphate + L-Threonyl-tRNA(Thr) (R03663, EC 6.1.1.3). Catalysed by threonyl-tRNA synthetase: thrS (OJ254_20825).
L-Tryptophan => L-Tryptophanyl-tRNA(Trp). ATP + L-Tryptophan + tRNA(Trp) <=> AMP + Diphosphate + L-Tryptophanyl-tRNA(Trp) (R03664, EC 6.1.1.2). Catalysed by tryptophanyl-tRNA synthetase: trpS (OJ254_05065).
L-Aspartate => L-Aspartyl-tRNA(Asp). tRNA(Asp) + L-Aspartate + ATP <=> L-Aspartyl-tRNA(Asp) + Diphosphate + AMP (R05577, EC 6.1.1.12). Catalysed by aspartyl-tRNA synthetase: aspS (OJ254_09390).
L-Serine => L-Seryl-tRNA(Sec). ATP + L-Serine + tRNA(Sec) <=> AMP + Diphosphate + L-Seryl-tRNA(Sec) (R08218, EC 6.1.1.11). Catalysed by seryl-tRNA synthetase: serS.

## Other genes on the map
OJ254_09000: tRNA-Ala [K14218]
OJ254_12215: tRNA-Ala [K14218]
OJ254_15190: tRNA-Ala [K14218]
OJ254_15210: tRNA-Ala [K14218]
OJ254_02890: tRNA-Arg [K14219]
OJ254_08170: tRNA-Arg [K14219]
OJ254_11970: tRNA-Arg [K14219]
OJ254_14700: tRNA-Arg [K14219]
OJ254_15870: tRNA-Asn [K14220]
OJ254_15875: tRNA-Asn [K14220]
OJ254_10300: tRNA-Asp [K14221]
OJ254_10320: tRNA-Asp [K14221]
OJ254_13670: tRNA-Cys [K14222]
OJ254_20740: tRNA-Cys [K14222]
OJ254_01555: tRNA-Gln [K14223]
OJ254_01570: tRNA-Gln [K14223]
OJ254_12690: tRNA-Gln [K14223]
OJ254_01550: tRNA-Glu [K14224]
OJ254_01560: tRNA-Glu [K14224]
OJ254_01565: tRNA-Glu [K14224]
OJ254_10325: tRNA-Glu [K14224]
OJ254_09915: tRNA-Gly [K14225]
OJ254_10220: tRNA-Gly [K14225]
OJ254_10225: tRNA-Gly [K14225]
OJ254_10230: tRNA-Gly [K14225]
OJ254_14980: tRNA-Gly [K14225]
OJ254_20745: tRNA-Gly [K14225]
OJ254_14340: tRNA-His [K14226]
OJ254_08960: tRNA-Ile [K14227]
OJ254_09085: tRNA-Leu [K14228]
OJ254_12890: tRNA-Leu [K14228]
OJ254_13850: tRNA-Leu [K14228]
OJ254_18105: tRNA-Leu [K14228]
OJ254_20000: tRNA-Leu [K14228]
OJ254_27800: tRNA-Leu [K14228]
OJ254_10355: tRNA-Lys [K14229]
OJ254_14090: tRNA-Lys [K14229]
OJ254_14115: tRNA-Lys [K14229]
OJ254_14200: tRNA-Lys [K14229]
OJ254_03445: tRNA-Met [K14230]
OJ254_03455: tRNA-Met [K14230]
OJ254_08160: tRNA-Met [K14230]
OJ254_11125: tRNA-Met [K14230]
OJ254_15880: tRNA-Ile [K14230]
OJ254_27470: tRNA-Met [K14230]
OJ254_10315: tRNA-Phe [K14231]
OJ254_07585: tRNA-Pro [K14232]
OJ254_14985: tRNA-Pro [K14232]
OJ254_20595: tRNA-Pro [K14232]
OJ254_27200: tRNA-Pro [K14232]
OJ254_07710: tRNA-Ser [K14233]
OJ254_08000: tRNA-Ser [K14233]
OJ254_08175: tRNA-Ser [K14233]
OJ254_08335: tRNA-Ser [K14233]
OJ254_00665: tRNA-Thr [K14234]
OJ254_06065: tRNA-Thr [K14234]
OJ254_07350: tRNA-Thr [K14234]
OJ254_11120: tRNA-Thr [K14234]
OJ254_11160: tRNA-Trp [K14235]
OJ254_11105: tRNA-Tyr [K14236]
OJ254_16270: tRNA-Val [K14237]
OJ254_20725: tRNA-Val [K14237]
OJ254_20730: tRNA-Val [K14237]
OJ254_20735: tRNA-Val [K14237]
OJ254_20795: tRNA-Val [K14237]
OJ254_20805: tRNA-Val [K14237]

This pathway is Aminoacyl-tRNA biosynthesis - Streptomyces endophytica.
KEGG pathway seng00970
Class: Genetic Information Processing > Translation
